Pathway: Aminoacyl-tRNA biosynthesis - Neisseria lactamica
KEGG pathway nla00970
Organism: Neisseria lactamica (Prokaryotes > Bacteria > Betaproteobacteria > Neisseria)
Genes are placed on KEGG's reference pathway by orthology. The organism may not use every step.
Class: Genetic Information Processing > Translation

Reactions
  L-Tyrosine => L-Tyrosyl-tRNA(Tyr). ATP + L-Tyrosine + tRNA(Tyr) <=> AMP + Diphosphate + L-Tyrosyl-tRNA(Tyr) (R02918, EC 6.1.1.1). Catalysed by tyrosyl-tRNA synthetase: tyrS (NLA_17820).
  L-Alanine => L-Alanyl-tRNA. ATP + L-Alanine + tRNA(Ala) <=> AMP + Diphosphate + L-Alanyl-tRNA (R03038, EC 6.1.1.7). Catalysed by alanyl-tRNA synthetase: alaS (NLA_6900).
  L-Arginine => L-Arginyl-tRNA(Arg). ATP + L-Arginine + tRNA(Arg) <=> AMP + Diphosphate + L-Arginyl-tRNA(Arg) (R03646, EC 6.1.1.19). Catalysed by arginyl-tRNA synthetase: argS (NLA_7730).
  L-Asparaginyl-tRNA(Asn) => L-Aspartyl-tRNA(Asn). L-Asparaginyl-tRNA(Asn) + L-Glutamate + Orthophosphate + ADP <=> L-Aspartyl-tRNA(Asn) + L-Glutamine + ATP + H2O (R04212, EC 6.3.5.6). Catalysed by aspartyl-tRNA(Asn)/glutamyl-tRNA(Gln) amidotransferase subunit A: gatA (NLA_11880); aspartyl-tRNA(Asn)/glutamyl-tRNA(Gln) amidotransferase subunit B: gatB (NLA_11900); aspartyl-tRNA(Asn)/glutamyl-tRNA(Gln) amidotransferase subunit C: gatC (NLA_11870).
  L-Cysteine => L-Cysteinyl-tRNA(Cys). ATP + L-Cysteine + tRNA(Cys) <=> AMP + Diphosphate + L-Cysteinyl-tRNA(Cys) (R03650, EC 6.1.1.16). Catalysed by cysteinyl-tRNA synthetase: cysS (NLA_2390).
  L-Glutamine => Glutaminyl-tRNA. ATP + L-Glutamine + tRNA(Gln) <=> AMP + Diphosphate + Glutaminyl-tRNA (R03652, EC 6.1.1.18). Catalysed by glutaminyl-tRNA synthetase: glnS (NLA_7230).
  Glutaminyl-tRNA => L-Glutamyl-tRNA(Gln). Glutaminyl-tRNA + L-Glutamate + Orthophosphate + ADP <=> L-Glutamyl-tRNA(Gln) + L-Glutamine + ATP + H2O (R03905, EC 6.3.5.7). Catalysed by aspartyl-tRNA(Asn)/glutamyl-tRNA(Gln) amidotransferase subunit A: gatA; aspartyl-tRNA(Asn)/glutamyl-tRNA(Gln) amidotransferase subunit B: gatB; aspartyl-tRNA(Asn)/glutamyl-tRNA(Gln) amidotransferase subunit C: gatC.
  Glycine => Glycyl-tRNA(Gly). ATP + Glycine + tRNA(Gly) <=> AMP + Diphosphate + Glycyl-tRNA(Gly) (R03654, EC 6.1.1.14). Catalysed by glycyl-tRNA synthetase alpha chain: glyQ (NLA_18760); glycyl-tRNA synthetase beta chain: glyS (NLA_18740).
  L-Histidine => L-Histidyl-tRNA(His). ATP + L-Histidine + tRNA(His) <=> AMP + Diphosphate + L-Histidyl-tRNA(His) (R03655, EC 6.1.1.21). Catalysed by histidyl-tRNA synthetase: hisS (NLA_13830).
  L-Isoleucine => L-Isoleucyl-tRNA(Ile). ATP + L-Isoleucine + tRNA(Ile) <=> AMP + Diphosphate + L-Isoleucyl-tRNA(Ile) (R03656, EC 6.1.1.5). Catalysed by isoleucyl-tRNA synthetase: ileS (NLA_17760).
  L-Leucine => L-Leucyl-tRNA. ATP + L-Leucine + tRNA(Leu) <=> AMP + Diphosphate + L-Leucyl-tRNA (R03657, EC 6.1.1.4). Catalysed by leucyl-tRNA synthetase: leuS (NLA_18340).
  L-Lysine => L-Lysyl-tRNA. ATP + L-Lysine + tRNA(Lys) <=> AMP + Diphosphate + L-Lysyl-tRNA (R03658, EC 6.1.1.6). Catalysed by lysyl-tRNA synthetase, class II: lysS (NLA_5220).
  L-Methionine => L-Methionyl-tRNA. ATP + L-Methionine + tRNA(Met) <=> AMP + Diphosphate + L-Methionyl-tRNA (R03659, EC 6.1.1.10). Catalysed by methionyl-tRNA synthetase: metG (NLA_0040).
  L-Methionyl-tRNA + 10-Formyltetrahydrofolate <=> Tetrahydrofolate + N-Formylmethionyl-tRNA (R03940, EC 2.1.2.9). Catalysed by methionyl-tRNA formyltransferase: fmt (NLA_0510).
  L-Phenylalanine => L-Phenylalanyl-tRNA(Phe). ATP + L-Phenylalanine + tRNA(Phe) <=> AMP + Diphosphate + L-Phenylalanyl-tRNA(Phe) (R03660, EC 6.1.1.20). Catalysed by phenylalanyl-tRNA synthetase alpha chain: pheS (NLA_15100); phenylalanyl-tRNA synthetase beta chain: pheT (NLA_15060).
  L-Proline => L-Prolyl-tRNA(Pro). ATP + L-Proline + tRNA(Pro) <=> AMP + Diphosphate + L-Prolyl-tRNA(Pro) (R03661, EC 6.1.1.15). Catalysed by prolyl-tRNA synthetase: proS (NLA_11740).
  L-Serine => L-Seryl-tRNA(Ser). ATP + L-Serine + tRNA(Ser) <=> AMP + Diphosphate + L-Seryl-tRNA(Ser) (R03662, EC 6.1.1.11). Catalysed by seryl-tRNA synthetase: serS (NLA_5980).
  L-Threonine => L-Threonyl-tRNA(Thr). ATP + L-Threonine + tRNA(Thr) <=> AMP + Diphosphate + L-Threonyl-tRNA(Thr) (R03663, EC 6.1.1.3). Catalysed by threonyl-tRNA synthetase: thrS (NLA_15140).
  L-Tryptophan => L-Tryptophanyl-tRNA(Trp). ATP + L-Tryptophan + tRNA(Trp) <=> AMP + Diphosphate + L-Tryptophanyl-tRNA(Trp) (R03664, EC 6.1.1.2). Catalysed by tryptophanyl-tRNA synthetase: trpS (NLA_8010).
  L-Valine => L-Valyl-tRNA(Val). ATP + L-Valine + tRNA(Val) <=> AMP + Diphosphate + L-Valyl-tRNA(Val) (R03665, EC 6.1.1.9). Catalysed by valyl-tRNA synthetase: valS (NLA_1210).
  L-Aspartate => L-Aspartyl-tRNA(Asp). tRNA(Asp) + L-Aspartate + ATP <=> L-Aspartyl-tRNA(Asp) + Diphosphate + AMP (R05577, EC 6.1.1.12). Catalysed by aspartyl-tRNA synthetase: aspS (NLA_5040).
  L-Glutamate => L-Glutamyl-tRNA(Glu). tRNA(Glu) + L-Glutamate + ATP <=> L-Glutamyl-tRNA(Glu) + Diphosphate + AMP (R05578, EC 6.1.1.17). Catalysed by glutamyl-tRNA synthetase: gltX (NLA_20550).
  L-Serine => L-Seryl-tRNA(Sec). ATP + L-Serine + tRNA(Sec) <=> AMP + Diphosphate + L-Seryl-tRNA(Sec) (R08218, EC 6.1.1.11). Catalysed by seryl-tRNA synthetase: serS.

Other genes on the map
  tRNA-Ala (tRNA-Ala-1): tRNA-Ala [K14218]
  tRNA-Ala (tRNA-Ala-2): tRNA-Ala [K14218]
  tRNA-Ala (tRNA-Ala-3): tRNA-Ala [K14218]
  tRNA-Ala (tRNA-Ala-4): tRNA-Ala [K14218]
  tRNA-Ala (tRNA-Ala-5): tRNA-Ala [K14218]
  tRNA-Arg (tRNA-Arg-1): tRNA-Arg [K14219]
  tRNA-Arg (tRNA-Arg-2): tRNA-Arg [K14219]
  tRNA-Arg (tRNA-Arg-3): tRNA-Arg [K14219]
  tRNA-Arg (tRNA-Arg-4): tRNA-Arg [K14219]
  tRNA-Arg (tRNA-Arg-5): tRNA-Arg [K14219]
  tRNA-Asn (tRNA-Asn-1): tRNA-Asn [K14220]
  tRNA-Asn (tRNA-Asn-2): tRNA-Asn [K14220]
  tRNA-Asp (tRNA-Asp-1): tRNA-Asp [K14221]
  tRNA-Asp (tRNA-Asp-2): tRNA-Asp [K14221]
  tRNA-Cys: tRNA-Cys [K14222]
  tRNA-Gln (tRNA-Gln-1): tRNA-Gln [K14223]
  tRNA-Gln (tRNA-Gln-2): tRNA-Gln [K14223]
  tRNA-Gln (tRNA-Gln-3): tRNA-Gln [K14223]
  tRNA-Glu (tRNA-Glu-1): tRNA-Glu [K14224]
  tRNA-Glu (tRNA-Glu-2): tRNA-Glu [K14224]
  tRNA-Glu (tRNA-Glu-3): tRNA-Glu [K14224]
  tRNA-Gly (tRNA-Gly-1): tRNA-Gly [K14225]
  tRNA-Gly (tRNA-Gly-2): tRNA-Gly [K14225]
  tRNA-Gly (tRNA-Gly-3): tRNA-Gly [K14225]
  tRNA-Gly (tRNA-Gly-4): tRNA-Gly [K14225]
  tRNA-Gly (tRNA-Gly-5): tRNA-Gly [K14225]
  tRNA-His: tRNA-His [K14226]
  tRNA-Ile (tRNA-Ile-1): tRNA-Ile [K14227]
  tRNA-Ile (tRNA-Ile-2): tRNA-Ile [K14227]
  tRNA-Ile (tRNA-Ile-3): tRNA-Ile [K14227]
  tRNA-Ile (tRNA-Ile-4): tRNA-Ile [K14227]
  tRNA-Leu (tRNA-Leu-1): tRNA-Leu [K14228]
  tRNA-Leu (tRNA-Leu-2): tRNA-Leu [K14228]
  tRNA-Leu (tRNA-Leu-3): tRNA-Leu [K14228]
  tRNA-Leu (tRNA-Leu-4): tRNA-Leu [K14228]
  tRNA-Leu (tRNA-Leu-5): tRNA-Leu [K14228]
  tRNA-Leu (tRNA-Leu-6): tRNA-Leu [K14228]
  tRNA-Lys (tRNA-Lys-1): tRNA-Lys [K14229]
  tRNA-Lys (tRNA-Lys-2): tRNA-Lys [K14229]
  tRNA-Met (tRNA-Met-1): tRNA-Met [K14230]
  tRNA-Met (tRNA-Met-2): tRNA-Met [K14230]
  tRNA-Met (tRNA-Met-3): tRNA-Met [K14230]
  tRNA-Phe: tRNA-Phe [K14231]
  tRNA-Pro (tRNA-Pro-1): tRNA-Pro [K14232]
  tRNA-Pro (tRNA-Pro-2): tRNA-Pro [K14232]
  tRNA-Pro (tRNA-Pro-3): tRNA-Pro [K14232]
  tRNA-Ser (tRNA-Ser-1): tRNA-Ser [K14233]
  tRNA-Ser (tRNA-Ser-2): tRNA-Ser [K14233]
  tRNA-Ser (tRNA-Ser-3): tRNA-Ser [K14233]
  tRNA-Ser (tRNA-Ser-4): tRNA-Ser [K14233]
  tRNA-Thr (tRNA-Thr-1): tRNA-Thr [K14234]
  tRNA-Thr (tRNA-Thr-2): tRNA-Thr [K14234]
  tRNA-Thr (tRNA-Thr-3): tRNA-Thr [K14234]
  tRNA-Thr (tRNA-Thr-4): tRNA-Thr [K14234]
  tRNA-Trp: tRNA-Trp [K14235]
  tRNA-Tyr: tRNA-Tyr [K14236]
  tRNA-Val (tRNA-Val-1): tRNA-Val [K14237]
  tRNA-Val (tRNA-Val-2): tRNA-Val [K14237]
  tRNA-Val (tRNA-Val-3): tRNA-Val [K14237]
